Disease: plasma cell leukemia
Species: Mus musculus
Database: Rat Genome Database disease ontology annotations
Description: A plasma cell neoplasm that is characterized by the presence of a circulating clonal plasma cell count that exceeds 2x10^9/L or is 20% of the leukocyte differential count.
Identifier: DOID:9513
Synonyms: plasma cell leukaemia; plasma cell leukemias; plasmacytic leukaemia; plasmacytic leukemia; plasmacytic leukemias
Parent terms: is a multiple myeloma
Evidence codes: ISO sequence orthology

Genes annotated directly (2):
- Cd40 (CD40 antigen): ISO PMID:20616215
- Tert (telomerase reverse transcriptase): ISO PMID:11237381
